Manes.14G029500 targets
Manihot esculenta, PlantRegMap

Method: promoter motif matches that lie in conserved elements or pass the FunTFBS conservation filter

Targets with a functional binding site (FunTFBS) (44):
Manes.18G074700, Manes.03G055400, Manes.02G036100, Manes.11G036800, Manes.17G082900, Manes.05G042200, Manes.03G074000, Manes.05G024300, Manes.06G067000, Manes.03G156300, Manes.04G155800, Manes.04G097200, Manes.08G048100, Manes.S063400, Manes.03G081600, Manes.03G171900, Manes.07G013900, Manes.03G015400, Manes.05G018500, Manes.15G036100, Manes.05G018600, Manes.01G247300, Manes.03G146500, Manes.17G074800, Manes.06G068900,
Manes.05G120200, Manes.06G031800, Manes.02G193500, Manes.15G025500, Manes.01G116100, Manes.S101000, Manes.05G087800, Manes.08G056600, Manes.06G058200, Manes.12G149900, Manes.05G017000, Manes.17G087400, Manes.06G086300, Manes.03G156200, Manes.04G100000, Manes.15G009800, Manes.05G049800, Manes.02G079200, Manes.06G069000

Targets with a motif in a conserved element (163):
Manes.14G070900, Manes.01G061200, Manes.S022900, Manes.08G051800, Manes.08G159600, Manes.10G151100, Manes.03G197500, Manes.01G275300, Manes.08G058600, Manes.02G107400, Manes.03G091700, Manes.05G043100, Manes.17G027800, Manes.07G025700, Manes.09G059300, Manes.14G116700, Manes.01G221100, Manes.12G119200, Manes.09G108500, Manes.11G126600, Manes.03G200200, Manes.05G076700, Manes.12G013600, Manes.06G046400, Manes.12G045400,
Manes.04G064200, Manes.18G106800, Manes.05G187600, Manes.06G126300, Manes.09G046700, Manes.16G030500, Manes.04G129100, Manes.18G017500, Manes.15G182700, Manes.18G021500, Manes.05G039300, Manes.07G024900, Manes.18G058900, Manes.15G057500, Manes.05G146600, Manes.06G025200, Manes.08G034100, Manes.12G033300, Manes.12G081700, Manes.S073200, Manes.14G161500, Manes.07G077000, Manes.05G154100, Manes.17G084400, Manes.11G099600,
Manes.08G105900, Manes.11G162800, Manes.03G031900, Manes.03G159300, Manes.18G069800, Manes.11G125500, Manes.11G025200, Manes.05G084200, Manes.04G047100, Manes.16G036300, Manes.09G142600, Manes.02G016600, Manes.14G078500, Manes.05G140900, Manes.18G089200, Manes.17G101400, Manes.16G064900, Manes.09G097800, Manes.04G006600, Manes.02G111000, Manes.13G017600, Manes.12G065000, Manes.16G003300, Manes.06G028200, Manes.05G018700,
Manes.18G077700, Manes.11G022900, Manes.11G094000, Manes.13G040400, Manes.01G179500, Manes.09G019400, Manes.15G154000, Manes.12G110200, Manes.16G136800, Manes.10G131700, Manes.05G195100, Manes.15G026900, Manes.14G140100, Manes.08G050700, Manes.16G115300, Manes.09G174700, Manes.11G031000, Manes.03G009800, Manes.02G092200, Manes.16G028100, Manes.14G055600, Manes.01G248900, Manes.08G051300, Manes.08G143800, Manes.09G151400,
Manes.06G111900, Manes.08G018300, Manes.16G069800, Manes.13G145100, Manes.09G182800, Manes.08G136800, Manes.09G059100, Manes.01G116800, Manes.01G046600, Manes.10G108100, Manes.18G123600, Manes.12G038200, Manes.16G110500, Manes.15G163200, Manes.05G152700, Manes.10G133500, Manes.13G115000, Manes.14G126500, Manes.09G054800, Manes.11G115100, Manes.09G017900, Manes.15G023000, Manes.10G052900, Manes.14G132700, Manes.06G080400,
Manes.04G061800, Manes.08G074200, Manes.14G089500, Manes.01G202700, Manes.12G144400, Manes.13G047200, Manes.09G059900, Manes.15G050800, Manes.11G072500, Manes.05G037100, Manes.11G120300, Manes.16G038300, Manes.05G016300, Manes.05G090500, Manes.05G039000, Manes.01G004300, Manes.03G090100, Manes.06G157800, Manes.15G171800, Manes.14G124200, Manes.16G103800, Manes.05G027000, Manes.03G008400, Manes.10G152500, Manes.07G126500,
Manes.04G046400, Manes.09G030300, Manes.01G269600, Manes.18G002800, Manes.05G077100, Manes.06G133400, Manes.09G080000, Manes.13G132200, Manes.12G048300, Manes.03G058700, Manes.18G103800, Manes.08G149300, Manes.08G002600
